EMBL GEMs Rothia nasimurium PT 32: Cofactor and Prosthetic Group Biosynthesis
Organism: Rothia nasimurium PT 32
97 reactions and 84 genes.
The model file names no subsystems; reactions are grouped by the subsystem or pathway that their identifiers have in BiGG, VMH, KEGG or MetaCyc, so a group may be only a fragment of its pathway.

1. 4-Hydroxy-L-threonine kinase, EC 2.7.1
   4-Hydroxy-L-threonine + ATP => ADP + H+ + O-Phospho-4-hydroxy-L-threonine  (cytosol)

2. O-Phospho-4-hydroxy-L-threonine:2-oxoglutarate aminotransferase, EC 2.6.1.52
   L-Glutamate + 2-Oxo-3-hydroxy-4-phosphobutanoate <=> 2-Oxoglutarate + O-Phospho-4-hydroxy-L-threonine  (cytosol)
   Genes: WP_083092048.1

3. 2-oxoglutarate decarboxylase, EC 4.1.1.71
   2-Oxoglutarate + H+ + Thiamine diphosphate => CO2 + Succinate semialdehyde-thiamin diphosphate anion  (cytosol)
   Genes: WP_083090859.1

4. 2-succinyl-6-hydroxy-2,4-cyclohexadiene 1-carboxylate synthase
   Isochorismate + Succinate semialdehyde-thiamin diphosphate anion => 2-Succinyl-6-hydroxy-2,4-cyclohexadiene-1-carboxylate + Pyruvate + Thiamine diphosphate  (cytosol)
   Genes: WP_083090859.1

5. O-succinylbenzoate-CoA synthase, EC 4.2.1.113
   2-Succinyl-6-hydroxy-2,4-cyclohexadiene-1-carboxylate => H2O + O-Succinylbenzoate  (cytosol)
   Genes: WP_083090858.1

6. O-succinylbenzoate-CoA ligase, EC 6.2.1.26
   ATP + Coenzyme A + O-Succinylbenzoate => AMP + Diphosphate + O-Succinylbenzoyl-CoA  (cytosol)
   Genes: WP_083090781.1

7. Naphthoate synthase, EC 4.1.3.36
   O-Succinylbenzoyl-CoA => Coenzyme A + 1,4-Dihydroxy-2-naphthoate  (cytosol)
   Genes: WP_083090788.1

8. 1,4-dihydroxy-2-naphthoate octaprenyltransferase
   1,4-Dihydroxy-2-naphthoate + All-trans-Octaprenyl diphosphate => 2-Demethylmenaquinone 8 + CO2 + H+ + Diphosphate  (cytosol)
   Genes: WP_083090780.1

9. S-adenosylmethione:2-demethylmenaquinone methyltransferase
   2-Demethylmenaquinone 8 + S-Adenosyl-L-methionine => S-Adenosyl-L-homocysteine + H+ + Menaquinone 8  (cytosol)
   Genes: WP_083090941.1

10. 1-deoxy-D-xylulose 5-phosphate synthase, EC 2.2.1.7
   Glyceraldehyde 3-phosphate + H+ + Pyruvate => CO2 + 1-deoxy-D-xylulose 5-phosphate  (cytosol)
   Genes: WP_083091654.1

11. 1-deoxy-D-xylulose reductoisomerase, EC 1.1.1.267
   1-deoxy-D-xylulose 5-phosphate + H+ + Nicotinamide adenine dinucleotide phosphate - reduced => 2-C-methyl-D-erythritol 4-phosphate + Nicotinamide adenine dinucleotide phosphate  (cytosol)
   Genes: WP_083093487.1

12. 2-C-methyl-D-erythritol 4-phosphate cytidylyltransferase, EC 2.7.7.60
   2-C-methyl-D-erythritol 4-phosphate + CTP + H+ => 4-(cytidine 5'-diphospho)-2-C-methyl-D-erythritol + Diphosphate  (cytosol)
   Genes: WP_083091603.1

13. 4-(cytidine 5'-diphospho)-2-C-methyl-D-erythritol kinase, EC 2.7.1.148
   4-(cytidine 5'-diphospho)-2-C-methyl-D-erythritol + ATP => 2-phospho-4-(cytidine 5'-diphospho)-2-C-methyl-D-erythritol + ADP + H+  (cytosol)
   Genes: WP_083093282.1

14. 2-C-methyl-D-erythritol 2,4-cyclodiphosphate synthase, EC 4.6.1.12
   2-phospho-4-(cytidine 5'-diphospho)-2-C-methyl-D-erythritol => 2-C-methyl-D-erythritol 2,4-cyclodiphosphate + CMP  (cytosol)
   Genes: WP_083091601.1

15. 2C-methyl-D-erythritol 2,4 cyclodiphosphate dehydratase
   2-C-methyl-D-erythritol 2,4-cyclodiphosphate + Nicotinamide adenine dinucleotide - reduced => 1-hydroxy-2-methyl-2-(E)-butenyl 4-diphosphate + H2O + Nicotinamide adenine dinucleotide  (cytosol)
   Genes: WP_083093500.1

16. 1-hydroxy-2-methyl-2-(E)-butenyl 4-diphosphate reductase (dmpp), EC 1.17.1.2
   H+ + 1-hydroxy-2-methyl-2-(E)-butenyl 4-diphosphate + Nicotinamide adenine dinucleotide - reduced => Dimethylallyl diphosphate + H2O + Nicotinamide adenine dinucleotide  (cytosol)
   Genes: WP_083090679.1 or WP_083092980.1

17. Dimethylallyltranstransferase, EC 2.5.1.1
   Dimethylallyl diphosphate + Isopentenyl diphosphate => Geranyl diphosphate + Diphosphate  (cytosol)
   Genes: WP_083090860.1

18. Geranyltranstransferase, EC 2.5.1.10
   Geranyl diphosphate + Isopentenyl diphosphate => Farnesyl diphosphate + Diphosphate  (cytosol)
   Genes: WP_083090860.1 or WP_083093221.1

19. Octaprenyl pyrophosphate synthase, EC 2.5.1.90
   Farnesyl diphosphate + 5 Isopentenyl diphosphate => All-trans-Octaprenyl diphosphate + 5 Diphosphate  (cytosol)
   Genes: WP_083090860.1

20. 1-hydroxy-2-methyl-2-(E)-butenyl 4-diphosphate reductase (ipdp), EC 1.17.1.2
   H+ + 1-hydroxy-2-methyl-2-(E)-butenyl 4-diphosphate + Nicotinamide adenine dinucleotide - reduced => H2O + Isopentenyl diphosphate + Nicotinamide adenine dinucleotide  (cytosol)
   Genes: WP_083090679.1 or WP_083092980.1

21. Acyl-carrier protein synthase, EC 2.7.8.7
   Apoprotein + Coenzyme A => Acyl carrier protein + H+ + Adenosine 3',5'-bisphosphate  (cytosol)
   Genes: WP_083090752.1

22. 4-aminobenzoate synthase, EC 4.1.3.38
   4-amino-4-deoxychorismate => 4-Aminobenzoate + H+ + Pyruvate  (cytosol)
   Genes: WP_083090514.1

23. Dihydropteroate synthase, EC 2.5.1.15
   4-Aminobenzoate + 6-hydroxymethyl-dihydropterin pyrophosphate => Dihydropteroate + Diphosphate  (cytosol)
   Genes: WP_083092197.1

24. Dihydrofolate synthase, EC 6.3.2.17
   ATP + Dihydropteroate + L-Glutamate => ADP + 7,8-Dihydrofolate + H+ + Phosphate  (cytosol)
   Genes: WP_083091368.1

25. Dihydrofolate reductase, EC 1.5.1.3
   7,8-Dihydrofolate + H+ + Nicotinamide adenine dinucleotide phosphate - reduced <=> Nicotinamide adenine dinucleotide phosphate + 5,6,7,8-Tetrahydrofolate  (cytosol)
   Genes: WP_083090821.1

26. S-adenosylmethione:2-demthylmenaquinole methyltransferase (menaquinone 8), EC 2.1.1.163
   2-Demethylmenaquinol 8 + S-Adenosyl-L-methionine => S-Adenosyl-L-homocysteine + H+ + Menaquinol 8  (cytosol)
   Genes: WP_083090941.1

27. Biotin synthase, EC 2.8.1.6
   Dethiobiotin + 2 Sulfur <=> Biotin + Hydrogen sulfide  (cytosol)
   Genes: WP_083090934.1

28. 3,4-Dihydroxy-2-butanone-4-phosphate synthase, EC 4.1.99.12
   D-Ribulose 5-phosphate => 3,4-dihydroxy-2-butanone 4-phosphate + Formate + H+  (cytosol)
   Genes: WP_083093072.1 or WP_083093113.1

29. Riboflavin synthase, EC 2.5.1.78
   4-(1-D-Ribitylamino)-5-aminouracil + 3,4-dihydroxy-2-butanone 4-phosphate => 6,7-Dimethyl-8-(1-D-ribityl)lumazine + 2 H2O + Phosphate  (cytosol)

30. Riboflavin synthase, EC 2.5.1.9
   2 6,7-Dimethyl-8-(1-D-ribityl)lumazine => 4-(1-D-Ribitylamino)-5-aminouracil + Riboflavin  (cytosol)

31. Flavin reductase, EC 1.5.1.41
   H+ + Nicotinamide adenine dinucleotide phosphate - reduced + Riboflavin => Nicotinamide adenine dinucleotide phosphate + Reduced riboflavin  (cytosol)
   Genes: WP_083093593.1

32. Flavin reductase (NAD), EC 1.5.1.41
   H+ + Nicotinamide adenine dinucleotide - reduced + Riboflavin => Nicotinamide adenine dinucleotide + Reduced riboflavin  (cytosol)
   Genes: WP_083093593.1

33. Riboflavin kinase, EC 2.7.1.26
   ATP + Riboflavin => ADP + FMN + H+  (cytosol)
   Genes: WP_083092033.1 or WP_083093530.1

34. FMN adenylyltransferase, EC 2.7.7.2
   ATP + FMN + H+ => Flavin adenine dinucleotide oxidized + Diphosphate  (cytosol)
   Genes: WP_083093530.1

35. FMN reductase, EC 1.5.1.42
   FMN + H+ + Nicotinamide adenine dinucleotide - reduced => Reduced FMN + Nicotinamide adenine dinucleotide  (cytosol)
   Genes: WP_083090930.1 or WP_083091154.1 or WP_083091480.1

36. FMN reductase, EC 1.5.1.39
   FMN + H+ + Nicotinamide adenine dinucleotide phosphate - reduced => Reduced FMN + Nicotinamide adenine dinucleotide phosphate  (cytosol)
   Genes: WP_083090930.1 or WP_083091154.1

37. 2,3-dihydroxybenzoylserine hydrolase
   2,3-dihydroxybenzoylserine + H2O => 2,3-Dihydroxybenzoate + L-Serine  (cytosol)

38. 2,3-dihydro-2,3-dihydroxybenzoate dehydrogenase, EC 1.3.1.28
   2,3-Dihydro-2,3-dihydroxybenzoate + Nicotinamide adenine dinucleotide <=> 2,3-Dihydroxybenzoate + H+ + Nicotinamide adenine dinucleotide - reduced  (cytosol)
   Genes: WP_083092394.1

39. 2,3-dihydroxybenzoate adenylate synthase, EC 2.7.7.58
   2,3-Dihydroxybenzoate + ATP + H+ => (2,3-Dihydroxybenzoyl)adenylate + Diphosphate  (cytosol)
   Genes: WP_083092400.1

40. Enterochelin synthase
   3 (2,3-Dihydroxybenzoyl)adenylate + 3 L-seryl-AMP => 6 AMP + Enterochelin + 9 H+  (cytosol)
   Genes: WP_083090824.1 or WP_083092259.1

41. Enterochelin synthase
   3 (2,3-Dihydroxybenzoyl)adenylate + 3 L-seryl-AMP => 6 AMP + Enterochelin + 6 H+  (cytosol)
   Genes: WP_083092259.1

42. (L-seryl)adenylate synthase
   ATP + H+ + L-Serine <=> Diphosphate + L-seryl-AMP  (cytosol)
   Genes: WP_083092408.1

43. Erythrose 4-phosphate dehydrogenase, EC 1.2.1.72
   D-Erythrose 4-phosphate + H2O + Nicotinamide adenine dinucleotide <=> 4-Phospho-D-erythronate + 2 H+ + Nicotinamide adenine dinucleotide - reduced  (cytosol)
   Genes: WP_083092876.1

44. Erythronate 4-phosphate (4per) dehydrogenase, EC 1.1.1.290
   4-Phospho-D-erythronate + Nicotinamide adenine dinucleotide <=> H+ + Nicotinamide adenine dinucleotide - reduced + 2-Oxo-3-hydroxy-4-phosphobutanoate  (cytosol)

45. FAD reductase, EC 1.5.1.45
   Flavin adenine dinucleotide oxidized + H+ + Nicotinamide adenine dinucleotide - reduced => Flavin adenine dinucleotide reduced + Nicotinamide adenine dinucleotide  (cytosol)
   Genes: WP_083092908.1

46. GDP diphosphokinase, EC 2.7.6.5
   ATP + GDP => AMP + H+ + Guanosine 3',5'-bis(diphosphate)  (cytosol)

47. Guanosine-3',5'-bis(diphosphate) 3'-diphosphatase, EC 3.1.7.2
   H2O + Guanosine 3',5'-bis(diphosphate) => GDP + Diphosphate  (cytosol)
   Genes: WP_083093175.1

48. Glutathione oxidoreductase, EC 1.8.1.7
   Oxidized glutathione + H+ + Nicotinamide adenine dinucleotide phosphate - reduced <=> 2 Reduced glutathione + Nicotinamide adenine dinucleotide phosphate  (cytosol)
   Genes: WP_083091793.1

49. GTP cyclohydrolase I, EC 3.5.4.16
   GTP + H2O => 2-Amino-4-hydroxy-6-(erythro-1,2,3-trihydroxypropyl)dihydropteridine triphosphate + Formate + H+  (cytosol)
   Genes: WP_083092199.1

50. Dihydroneopterin triphosphate pyrophosphatase, EC 3.6.1.67
   2-Amino-4-hydroxy-6-(erythro-1,2,3-trihydroxypropyl)dihydropteridine triphosphate + H2O => Dihydroneopterin monophosphate + H+ + Diphosphate  (cytosol)
   Genes: WP_083090618.1 or WP_083091494.1 or WP_083092119.1 or WP_083092133.1 or WP_083092136.1 or WP_083093657.1

51. Dihydroneopterin monophosphate dephosphorylase, EC 3.6.1.-
   Dihydroneopterin monophosphate + H2O => Dihydroneopterin + Phosphate  (cytosol)
   Genes: WP_083090618.1 or WP_083092119.1 or WP_083092133.1 or WP_083092136.1

52. Dihydroneopterin aldolase reversible, EC 4.1.2.25
   Dihydroneopterin <=> 6-hydroxymethyl dihydropterin + Glycolaldehyde  (cytosol)
   Genes: WP_083092195.1

53. 6-hydroxymethyl-dihydropterin pyrophosphokinase, EC 2.7.6.3
   6-hydroxymethyl dihydropterin + ATP => 6-hydroxymethyl-dihydropterin pyrophosphate + AMP + H+  (cytosol)
   Genes: WP_083092192.1

54. GTP cyclohydrolase II (25drapp), EC 3.5.4.25
   GTP + 3 H2O => 2,5-Diamino-6-(ribosylamino)-4-(3H)-pyrimidinone 5'-phosphate + Formate + 2 H+ + Diphosphate  (cytosol)
   Genes: WP_083093113.1

55. Diaminohydroxyphosphoribosylaminopryrimidine deaminase (25drapp), EC 3.5.4.26
   2,5-Diamino-6-(ribosylamino)-4-(3H)-pyrimidinone 5'-phosphate + H+ + H2O => 5-Amino-6-(5'-phosphoribosylamino)uracil + Ammonium  (cytosol)
   Genes: WP_083093081.1

56. 5-amino-6-(5-phosphoribosylamino)uracil reductase, EC 1.1.1.193
   5-Amino-6-(5'-phosphoribosylamino)uracil + H+ + Nicotinamide adenine dinucleotide phosphate - reduced => 5-Amino-6-(5'-phosphoribitylamino)uracil + Nicotinamide adenine dinucleotide phosphate  (cytosol)

57. Pyrimidine phosphatase, EC 3.1.3.-
   5-Amino-6-(5'-phosphoribitylamino)uracil + H2O => 4-(1-D-Ribitylamino)-5-aminouracil + Phosphate  (cytosol)

58. GTP diphosphokinase, EC 2.7.6.5
   ATP + GTP => AMP + Guanosine 3'-diphosphate 5'-triphosphate + H+  (cytosol)
   Genes: WP_083091099.1

59. Guanosine 3'-diphosphate 5'-triphosphate 3'-diphosphatase, EC 3.1.7.2
   Guanosine 3'-diphosphate 5'-triphosphate + H2O => GTP + Diphosphate  (cytosol)
   Genes: WP_083093175.1

60. Isochorismate synthase, EC 5.4.4.2
   Chorismate <=> Isochorismate  (cytosol)
   Genes: WP_083092055.1

61. Isochorismatase, EC 3.3.2.1
   H2O + Isochorismate => 2,3-Dihydro-2,3-dihydroxybenzoate + Pyruvate  (cytosol)
   Genes: WP_083092396.1

62. 3-methyl-2-oxobutanoate hydroxymethyltransferase, EC 2.1.2.11
   3-Methyl-2-oxobutanoate + H2O + 5,10-Methylenetetrahydrofolate => 2-Dehydropantoate + 5,6,7,8-Tetrahydrofolate  (cytosol)
   Genes: WP_083091746.1

63. 2-dehydropantoate 2-reductase, EC 1.1.1.169
   2-Dehydropantoate + H+ + Nicotinamide adenine dinucleotide phosphate - reduced => Nicotinamide adenine dinucleotide phosphate + (R)-Pantoate  (cytosol)
   Genes: WP_083091303.1

64. Pantothenate synthase, EC 6.3.2.1
   Beta-Alanine + ATP + (R)-Pantoate => AMP + H+ + (R)-Pantothenate + Diphosphate  (cytosol)
   Genes: WP_083092266.1

65. Pantothenate kinase, EC 2.7.1.33
   ATP + (R)-Pantothenate => D-4'-Phosphopantothenate + ADP + H+  (cytosol)
   Genes: WP_083090750.1 or WP_083093765.1

66. Phosphopantothenate-cysteine ligase, EC 6.3.2.5
   D-4'-Phosphopantothenate + CTP + L-Cysteine => N-((R)-4-Phosphopantothenoyl)-L-cysteine + CMP + H+ + Diphosphate  (cytosol)
   Genes: WP_083091071.1

67. Phosphopantothenoylcysteine decarboxylase, EC 4.1.1.36
   N-((R)-4-Phosphopantothenoyl)-L-cysteine + H+ => CO2 + Pantetheine 4'-phosphate  (cytosol)
   Genes: WP_083091071.1

68. Pantetheine-phosphate adenylyltransferase, EC 2.7.7.3
   ATP + H+ + Pantetheine 4'-phosphate => Dephospho-CoA + Diphosphate  (cytosol)
   Genes: WP_083091265.1

69. Dephospho-CoA kinase, EC 2.7.1.24
   ATP + Dephospho-CoA => ADP + Coenzyme A + H+  (cytosol)
   Genes: WP_083093093.1

70. NAD diphosphatase, EC 3.6.1.9
   H2O + Nicotinamide adenine dinucleotide => AMP + 2 H+ + NMN  (cytosol)
   Genes: WP_083093628.1 or WP_083093800.1

71. Nicotinamide-nucleotide adenylyltransferase, EC 2.7.7.18
   ATP + H+ + NMN => Nicotinamide adenine dinucleotide + Diphosphate  (cytosol)
   Genes: WP_083090959.1

72. NAD nucleosidase, EC 3.5.1.-
   H2O + Nicotinamide adenine dinucleotide => ADPribose + H+ + Nicotinamide  (cytosol)

73. Nicotinamidase, EC 3.5.1.19
   H2O + Nicotinamide => Nicotinate + Ammonium  (cytosol)
   Genes: WP_083091325.1

74. NAD synthase (nh3), EC 6.3.1.5
   ATP + Deamino-NAD+ + Ammonium => AMP + H+ + Nicotinamide adenine dinucleotide + Diphosphate  (cytosol)
   Genes: WP_083092541.1

75. Ribosylnicotinamide kinase, EC 2.7.1.22
   ATP + N Ribosylnicotinamide C11H15N2O5 => ADP + H+ + NMN  (cytosol)
   Genes: WP_083090959.1 or WP_083092669.1

76. Thiamine kinase, EC 2.7.1.89
   ATP + Thiamin => ADP + H+ + Thiamin monophosphate  (cytosol)

77. Thiamine-phosphate kinase, EC 2.7.4.16
   ATP + Thiamin monophosphate => ADP + Thiamine diphosphate  (cytosol)
   Genes: WP_083091271.1

78. Coproporphyrinogen oxidase (O2 required), EC 1.3.3.3
   Coproporphyrinogen III + 2 H+ + O2 => 2 CO2 + 2 H2O + Protoporphyrinogen IX  (cytosol)
   Genes: WP_083091059.1

79. Protoporphyrinogen oxidase (aerobic), EC 1.3.3.4
   1.5 O2 + Protoporphyrinogen IX => 3 H2O + Protoporphyrin  (cytosol)
   Genes: WP_083091858.1 or WP_083093692.1 or WP_083093824.1

80. Ferrochelatase, EC 4.99.1.1
   Fe2+ + Protoporphyrin => 2 H+ + Protoheme  (cytosol)
   Genes: WP_083093820.1

81. Glutamate-1-semialdehyde aminotransferase, EC 5.4.3.8
   L-Glutamate 1-semialdehyde <=> 5-Amino-4-oxopentanoate  (cytosol)
   Genes: WP_083090829.1 or WP_083093812.1

82. Porphobilinogen synthase, EC 4.2.1.24
   2 5-Amino-4-oxopentanoate => H+ + 2 H2O + Porphobilinogen  (cytosol)
   Genes: WP_083093814.1

83. Hydroxymethylbilane synthase, EC 4.3.1.8
   H2O + 4 Porphobilinogen => Hydroxymethylbilane + 4 Ammonium  (cytosol)
   Genes: WP_083093818.1

84. Uroporphyrinogen-III synthase, EC 4.2.1.75
   Hydroxymethylbilane => H2O + Uroporphyrinogen III  (cytosol)
   Genes: WP_083091185.1

85. Uroporphyrinogen methyltransferase, EC 2.1.1.107
   2 S-Adenosyl-L-methionine + Uroporphyrinogen III => 2 S-Adenosyl-L-homocysteine + Dihydrosirohydrochlorin + H+  (cytosol)
   Genes: WP_083091185.1

86. Sirohydrochlorin dehydrogenase (NAD), EC 1.3.1.76
   Dihydrosirohydrochlorin + Nicotinamide adenine dinucleotide => H+ + Nicotinamide adenine dinucleotide - reduced + Sirohydrochlorin  (cytosol)
   Genes: WP_083091184.1 or WP_083091185.1

87. Sirohydrochlorin ferrochelatase, EC 4.99.1.4
   Fe2+ + Sirohydrochlorin => 3 H+ + Siroheme  (cytosol)
   Genes: WP_083091184.1 or WP_083091185.1

88. SHCHD3
   Dihydrosirohydrochlorin + Nicotinamide adenine dinucleotide => H+ + Nicotinamide adenine dinucleotide - reduced + Sirohydrochlorin 2  (cytosol)
   Genes: WP_083091185.1

89. Uroporphyrinogen decarboxylase (uroporphyrinogen III), EC 4.1.1.37
   4 H+ + Uroporphyrinogen III => 4 CO2 + Coproporphyrinogen III  (cytosol)
   Genes: WP_083093902.1

90. Glutamyl-tRNA reductase, EC 1.2.1.70
   L-Glutamyl-tRNA(Glu) + H+ + Nicotinamide adenine dinucleotide phosphate - reduced => L-Glutamate 1-semialdehyde + Nicotinamide adenine dinucleotide phosphate + TRNA (Glu)  (cytosol)
   Genes: WP_083093904.1

91. Glutamyl-tRNA synthetase, EC 6.1.1.24
   ATP + L-Glutamate + TRNA (Glu) => AMP + L-Glutamyl-tRNA(Glu) + Diphosphate  (cytosol)
   Genes: WP_083090791.1

92. Hypothetical enyme, EC 3.1.3.74
   H2O + Pyridoxamine 5'-phosphate => Phosphate + Pyridoxamine  (cytosol)

93. Pyridoxamine kinase, EC 2.7.1.35
   ATP + Pyridoxamine => ADP + H+ + Pyridoxamine 5'-phosphate  (cytosol)
   Genes: WP_083091370.1

94. Pyridoxine 5-phosphate phosphatase, EC 3.1.3.74
   H2O + Pyridoxine 5'-phosphate => Phosphate + Pyridoxine  (cytosol)
   Genes: WP_083090598.1 or WP_083091370.1

95. Pyridoxine kinase, EC 2.7.1.35
   ATP + Pyridoxine => ADP + H+ + Pyridoxine 5'-phosphate  (cytosol)
   Genes: WP_083091370.1

96. Pyridoxal kinase, EC 2.7.1.35
   ATP + Pyridoxal => ADP + H+ + Pyridoxal 5'-phosphate  (cytosol)
   Genes: WP_083091370.1

97. Pyridoxal 5-phosphate phosphatase, EC 3.1.3.74
   H2O + Pyridoxal 5'-phosphate => Phosphate + Pyridoxal  (cytosol)
   Genes: WP_083090598.1 or WP_083091370.1

Genes: WP_083090752.1, WP_083090514.1, WP_083090941.1, WP_083090934.1, WP_083093282.1, WP_083091059.1, WP_083093072.1, WP_083093113.1, WP_083092394.1, WP_083092400.1, WP_083090821.1, WP_083091368.1, WP_083090780.1, WP_083092195.1, WP_083093081.1, WP_083092197.1, WP_083090860.1, WP_083090679.1, WP_083092980.1, WP_083090618.1, WP_083092119.1, WP_083092133.1, WP_083092136.1, WP_083091494.1, WP_083093657.1, WP_083093093.1, WP_083091303.1, WP_083093487.1, WP_083091654.1, WP_083092876.1, WP_083090824.1, WP_083092259.1, WP_083092908.1, WP_083093820.1, WP_083093593.1, WP_083093530.1, WP_083090930.1, WP_083091154.1, WP_083091480.1, WP_083090829.1, WP_083093812.1, WP_083093175.1, WP_083093904.1, WP_083090791.1, WP_083093221.1, WP_083091793.1, WP_083092199.1, WP_083091099.1, WP_083093818.1, WP_083092192.1, WP_083092055.1, WP_083092396.1, WP_083093500.1, WP_083091601.1, WP_083091603.1, WP_083091746.1, WP_083093628.1, WP_083093800.1, WP_083092541.1, WP_083090959.1, WP_083091325.1, WP_083090788.1, WP_083092048.1, WP_083090859.1, WP_083092266.1, WP_083090598.1, WP_083091370.1, WP_083090750.1, WP_083093765.1, WP_083093814.1, WP_083091071.1, WP_083091858.1, WP_083093692.1, WP_083093824.1, WP_083091265.1, WP_083092033.1, WP_083092669.1, WP_083092408.1, WP_083091184.1, WP_083091185.1, WP_083090781.1, WP_083090858.1, WP_083091271.1, WP_083093902.1